XMP biosynthesis via de novo pathway in Yoonia maricola

Class: Purine metabolism. Proteins placed by automatic annotation (unreviewed entries).

Sub-pathway: XMP from IMP
Step 1 of 1: IMP dehydrogenase (EC 1.1.1.205). Genes: guaB (BC777_0495, A0A2M8WL53)
  IMP + NAD(+) + H2O = XMP + NADH + H(+) [RHEA:11708]
